DNA replication in Cloacibacterium normanense

Class: Genetic information processing. Proteins placed by automatic annotation (unreviewed entries).

Other members. Genes: BHF72_2513 (A0A1E5UDQ7)
